Regulon: LOC106342284 targets (part 2 of 2)
Species: Brassica oleracea
Database: PlantRegMap

Genes with the motif in their promoter, continued:
LOC106336791, LOC106306782, LOC106328786, LOC106323917, LOC106292899, LOC106341690, LOC106299181, LOC106340982, LOC106322737, LOC106324141, LOC106330398, LOC106334100, LOC106338940, LOC106330208, LOC106313544, LOC106292466, LOC106318478, LOC106331176, LOC106295553, LOC106300598, LOC106314843, LOC106328758, LOC106302931, LOC106297450, LOC106294592,
LOC106324480, LOC106305798, LOC106299467, LOC106298674, LOC106306929, LOC106293588, LOC106312456, LOC106340025, LOC106300163, LOC106305874, LOC106302355, LOC106306702, LOC106320311, LOC106311325, LOC106292444, LOC106321771, LOC106298071, LOC106343507, LOC106318144, LOC106314207, LOC106296489, LOC106315177, LOC106331506, LOC106296508, LOC106331598,
LOC106292573, LOC106333804, LOC106300036, LOC106302991, LOC106296071, LOC106321288, LOC106324819, LOC106302608, LOC106324773, LOC106327581, LOC106324247, LOC106301894, LOC106292448, LOC106305373, LOC106302561, LOC106342763, LOC106339427, LOC106343061, LOC106328943, LOC106330747, LOC106332858, LOC106296580, LOC106317481, TRNAL-AAG, LOC106343991,
LOC106307410, LOC106307427, LOC106298161, LOC106319494, LOC106311425, LOC106298178, LOC106341580, LOC106344417, LOC106342327, LOC106326962, LOC106331674, LOC106315136, LOC106301572, LOC106327848, LOC106310558, LOC106339574, LOC106320943, LOC106327952, LOC106295593, LOC106313916, LOC106298298, LOC106328162, LOC106310225, LOC106337478, LOC106318550,
LOC106309667, LOC106333252, LOC106327933, LOC106296901, LOC106332755, LOC106331850, LOC106312834, LOC106304032, LOC106301859, LOC106324943, LOC106333358, LOC106334489, LOC106315717, LOC106308348, LOC106306705, LOC106311723, LOC106329028, LOC106295637, LOC106303776, LOC106319575, LOC106324503, LOC106320372, LOC106319038, LOC106319607, LOC106343951,
LOC106304615, LOC106314547, LOC106294366, LOC106338254, LOC106341768, LOC106326410, LOC106330856, LOC106340111, LOC106299493, LOC106303137, LOC106302029, LOC106293725, TRNAF-GAA, LOC106337674, LOC106316574, LOC106331791, LOC106311423, LOC106316894, LOC106293104, LOC106297702, LOC106321609, LOC106322473, LOC106327949, LOC106329991, LOC106334916,
LOC106306951, LOC106318062, LOC106300457, LOC106307971, LOC106317622, LOC106309746, LOC106292196, LOC106338640, LOC106323886, LOC106334566, LOC106312155, LOC106295801, LOC106315502, LOC106296826, LOC106306020, LOC106294945, LOC106322782, LOC106332319, LOC106298167, LOC106305364, LOC106329834, LOC106320864, LOC106318979, LOC106328484, LOC106300044,
LOC106327112, LOC106312522, LOC106308689, LOC106327341, LOC106325011, LOC106327960, LOC106314875, LOC106323319, LOC106342534, LOC106339243, LOC106295374, LOC106296631, LOC106329269, LOC106293031, LOC106345041, LOC106343725, LOC106309294, LOC106295381, LOC106313120, LOC106337196, LOC106309603, LOC106333921, LOC106300511, LOC106326943, LOC106344139,
LOC106331987, LOC106334268, LOC106320247, LOC106302314, LOC106342634, LOC106317875, LOC106303281, LOC106307505, LOC106324655, LOC106304393, LOC106336523, LOC106305898, LOC106318928, LOC106315942, LOC106327945, LOC106327025, LOC106324703, LOC106311654, LOC106337822, LOC106334126, LOC106323774, LOC106293249, LOC106303677, LOC106297911, LOC106331881,
cox2-1, LOC106320481, LOC106328437, LOC106302677, LOC106292629, LOC106311565, LOC106314629, LOC106311809, LOC106331731, LOC106318558, LOC106326614, LOC106341899, LOC106332560, LOC106293286, LOC106295935, LOC106312300, LOC106324712, LOC106316465, LOC106300096, LOC106319679, LOC106299293, LOC106293812, LOC106343475, LOC106303344, LOC106300506,
LOC106317608, LOC106339408, LOC106320728, LOC106323776, LOC106299046, LOC106325849, LOC106299916, LOC106294959, LOC106324567, LOC106330290, LOC106338846, LOC106314310, LOC106309992, LOC106314235, LOC106330593, LOC106343839, LOC106326763, LOC106316090, LOC106331276, LOC106293158, LOC106332590, LOC106298553, LOC106328421, LOC106293308, LOC106303284,
LOC106294235, LOC106341323, LOC106319513, LOC106340807, LOC106294850, LOC106310153, LOC106317584, LOC106293917, TRNAT-UGU, LOC106307525, LOC106319400, LOC106308708, LOC106309546, LOC106315335, LOC106331435, LOC106330733, LOC106305344, LOC106299065, LOC106319886, LOC106320644, LOC106314074, LOC106311918, LOC106332863, LOC106315768, LOC106344407,
LOC106312637, LOC106304611, LOC106333744, LOC106328946, LOC106296463, LOC106322756, LOC106326880, LOC106313799, LOC106321860, LOC106329152, LOC106318085, LOC106298551, LOC106314610, LOC106302289, LOC106326283, LOC106332835, LOC106300688, LOC106319464, LOC106299917, LOC106294472, LOC106295929, LOC106344664, LOC106338929, LOC106341152, LOC106293495,
LOC106336931, LOC106342856, LOC106344015, LOC106341260, LOC106309039, LOC106299666, LOC106327098, LOC106301945, LOC106327033, LOC106343698, LOC106342091, LOC106308777, LOC106333601, LOC106292258, LOC106339982, LOC106313653, LOC106313371, LOC106324103, LOC106311974, LOC106331122, LOC106312543, LOC106344981, LOC106316200, LOC106305930, LOC106319312,
LOC106329824, LOC106305927, LOC106311724, LOC106332818, LOC106304708, LOC106329843, LOC106308733, LOC106328628, LOC106300448, LOC106328886, LOC106340436, LOC106294987, LOC106297716, LOC106338415, LOC106300692, LOC106321563, LOC106334201, LOC106308349, LOC106327459, LOC106315857, LOC106297766, LOC106319922, TRNAM-CAU, LOC106297474, LOC106336639,
LOC106304183, LOC106332712, LOC106328804, LOC106317734, LOC106306216, LOC106311537, LOC106337375, LOC106314172, LOC106320828, LOC106302281, LOC106336584, LOC106318559, LOC106310089, LOC106337237, LOC106332180, LOC106339691, LOC106332280, LOC106292528, LOC106305669, LOC106303565, LOC106320353, LOC106304793, LOC106315803, LOC106302318, LOC106319448,
LOC106323817, LOC106300023, LOC106313639, LOC106294502, LOC106334304, LOC106319171, LOC106324653, LOC106300740, LOC106321433, LOC106296534, LOC106304529, LOC106325691, LOC106328543, LOC106295671, LOC106329092, LOC106304143, LOC106314746, LOC106333835, LOC106306213, LOC106343515, LOC106339094, LOC106330651, LOC106327335, LOC106308325, LOC106305756,
LOC106306789, LOC106343494, LOC106318762, LOC106330917, LOC106318871, LOC106316133, LOC106331323, LOC106302240, LOC106335726, LOC106318600, LOC106315478, LOC106329207, LOC106329737, LOC106328062, LOC106329408, LOC106325851, LOC106321220, LOC106319538, LOC106297027, LOC106300593, LOC106294741, LOC106300387, LOC106330461, LOC106308324, LOC106296932,
LOC106317742, LOC106324257, LOC106331620, LOC106335008, LOC106335608, LOC106345059, LOC106324157, LOC106305029, LOC106299572, LOC106307913, LOC106313626, LOC106293274, LOC106312453, LOC106337111, LOC106343621, LOC106314868, LOC106330840, LOC106335866, LOC106329089, LOC106341454, LOC106299357, LOC106327291, LOC106296559, LOC106307865, LOC106327320,
LOC106338758, LOC106303898, LOC106306876, LOC106342068, LOC106298665, LOC106306808, LOC106324333, LOC106316351, LOC106301624, LOC106303183, LOC106319515, LOC106303611, LOC106343937, LOC106311378, LOC106331029, LOC106298053, LOC106315277, LOC106315952, LOC106328898, LOC106322652, LOC106324251, LOC106335952, LOC106302098, LOC106339981, LOC106328623,
TRNAK-CUU, LOC106312655, LOC106345076, LOC106317054, LOC106315128, LOC106327119, LOC106305385, LOC106324625, LOC106296562, LOC106316182, LOC106311476, LOC106321206, LOC106292543, LOC106301622, LOC106341543, LOC106299811, LOC106327996, LOC106318264, LOC106301839, LOC106331875, LOC106329101, LOC106328593, LOC106311351, LOC106327106, LOC106327517,
LOC106327068, LOC106334101, LOC106312095, LOC106302634, LOC106297936, LOC106326853, LOC106296055, LOC106309311, LOC106320448, LOC106325187, LOC106300165, LOC106326938, LOC106307177, LOC106312606, LOC106319554, TRNAE-UUC, LOC106344278, LOC106336651, LOC106338870, LOC106311261, LOC106312301, LOC106319650, LOC106322244, LOC106302941, LOC106344726,
LOC106336709, LOC106338413, LOC106296344, LOC106325138, LOC106294853, LOC106307062, LOC106342238, LOC106340203, LOC106315563, LOC106332285, LOC106295808, LOC106341691, LOC106344767, LOC106302327, LOC106317743, LOC106339418, TRNAS-CGA, LOC106303984, LOC106312358, LOC106305161, LOC106319040, LOC106308495, LOC106337884, LOC106329297, LOC106317408,
LOC106312079, LOC106308766, LOC106297130, LOC106341773, LOC106340733, LOC106333002, LOC106293849, LOC106337688, LOC106300759, LOC106299415, LOC106310856, LOC106321193, LOC106327629, LOC106305676, LOC106312686, LOC106305729, LOC106296624, LOC106331985, LOC106312262, LOC106300955, LOC106292347, LOC106307337, LOC106312649, LOC106299562, LOC106299784,
LOC106337409, LOC106293488, LOC106296789, LOC106325127, LOC106338131, LOC106335165, LOC106338709, LOC106302701, LOC106311286, LOC106303734, LOC106297333, LOC106304861, LOC106307215, LOC106307783, LOC106332990, LOC106329335, LOC106311938, LOC106314765, LOC106312414, LOC106343757, LOC106300202, LOC106328390, LOC106331260, LOC106338899, LOC106318035,
LOC106318045, LOC106332117, LOC106322124, LOC106310059, LOC106309627, LOC106343485, LOC106295321, LOC106326350, LOC106320679, LOC106312854, LOC106326999, LOC106323608, LOC106344187, LOC106319298, LOC106330865, LOC106321063, LOC106300586, LOC106300230, LOC106328790, LOC106312666, LOC106323583, LOC106326668, LOC106318422, LOC106337202, LOC106298618,
LOC106331715, LOC106332820, LOC106332834, LOC106304266, LOC106332602, LOC106316078, LOC106333902, LOC106300980, LOC106294473, LOC106332250, LOC106331388, LOC106303175, LOC106294620, LOC106326451, LOC106319443, LOC106317798, LOC106297717, LOC106296614, LOC106311769, LOC106328693, LOC106301365, LOC106293624, LOC106336513, LOC106337302, LOC106303058,
LOC106345116, LOC106338259, LOC106331801, LOC106316396, LOC106344998, LOC106344431, LOC106328717, LOC106313633, LOC106300133, LOC106310126, LOC106343695, LOC106337428, LOC106302538, LOC106319336, LOC106295218, LOC106343897, LOC106344150, LOC106327254, LOC106333696, LOC106311253, LOC106300540, LOC106297589, LOC106326932, orf116, LOC106342463,
LOC106303095, LOC106305554, LOC106341245, LOC106318170, LOC106314570, LOC106332636, LOC106320162, LOC106324605, LOC106299031, LOC106322625, LOC106301991, LOC106295649, LOC106292950, LOC106325341, LOC106319248, LOC106321252, LOC106295172, LOC106304004, LOC106330085, LOC106292725, LOC106338103, LOC106319326, LOC106325962, TRNAA-AGC, LOC106344874,
LOC106292166, LOC106305901, LOC106320910, LOC106313759, LOC106341865, LOC106306449, LOC106332914, LOC106297843, LOC106312203, LOC106317000, LOC106328305, LOC106328179, LOC106340727, LOC106302822, LOC106338915, LOC106334138, LOC106344248, LOC106307388, LOC106306064, LOC106336404, LOC106315345, LOC106326091, LOC106316825, LOC106310509, LOC106328346,
LOC106315874, LOC106344363, LOC106313737, LOC106323755, LOC106328283, LOC106341911, LOC106336281, LOC106340150, LOC106295391, LOC106325329, LOC106330990, LOC106315307, LOC106296939, LOC106313426, LOC106315711, LOC106292388, LOC106320902, LOC106296691, TRNAG-GCC, LOC106331358, LOC106295634, LOC106327189, LOC106330086, LOC106297903, LOC106329755,
LOC106332507, LOC106301225, LOC106292510, LOC106293891, LOC106305314, LOC106295370, LOC106293409, LOC106325859, LOC106326355, LOC106337067, LOC106328011, LOC106327498, LOC106293528, LOC106319608, LOC106294211, LOC106324154, LOC106321997, LOC106341186, LOC106310790, LOC106306194, LOC106315612, LOC106321118, LOC106333157, TRNAR-CCU, LOC106305902,
LOC106341098, LOC106297867, LOC106317017, LOC106329024, LOC106340497, LOC106307592, LOC106343002, LOC106324400, LOC106309646, LOC106343487, LOC106317925, LOC106344058, LOC106317818, LOC106298579, LOC106299217, LOC106326037, LOC106292911, LOC106294520, LOC106318133, LOC106327328, LOC106304824, LOC106298352, LOC106305549, LOC106334675, LOC106297555,
LOC106329013, LOC106344042, LOC106296355, LOC106311103, LOC106308015, LOC106296991, LOC106300249, LOC106314873, LOC106312657, LOC106296825, LOC106297686, LOC106309905, LOC106300303, LOC106301609, LOC106333857, LOC106299081, LOC106314057, LOC106296831, LOC106313083, LOC106342099, LOC106317449, LOC106339474, LOC106303941, LOC106343970, LOC106309809,
LOC106319816, LOC106318714, LOC106339979, LOC106317545, LOC106327270, LOC106325715, LOC106332536, LOC106337354, LOC106308663, LOC106343116, LOC106309370, LOC106339284, LOC106332849, LOC106342745, LOC106298286, LOC106328521, LOC106335421, LOC106340505, LOC106300814, LOC106316640, LOC106305915, LOC106310767, LOC106326480, LOC106333939, TRNAH-GUG,
LOC106294719, LOC106321863, LOC106314512, LOC106312037, LOC106341278, LOC106325571, LOC106322896, LOC106334529, LOC106323841, LOC106323904, LOC106341182, LOC106341405, LOC106329836, LOC106296493, LOC106332115, LOC106339204, LOC106312874, LOC106298725, LOC106320527, LOC106297575, LOC106302763, LOC106315272, LOC106311880, LOC106322634, LOC106328460,
LOC106330533, LOC106343213, LOC106333730, LOC106330565, LOC106339261, LOC106341160, LOC106334687, LOC106310185, LOC106313620, LOC106305129, LOC106329325, LOC106343915, LOC106300724, LOC106341237, LOC106295226, LOC106311592, LOC106320842, LOC106329633, LOC106337911, LOC106320354, LOC106293168, LOC106303247, LOC106330462, LOC106337508, LOC106324518,
LOC106296399, LOC106315585, LOC106312743, LOC106298356, LOC106334987, LOC106307449, LOC106311628, LOC106336592, LOC106317727, LOC106295709, LOC106314352, LOC106308726, LOC106336547, LOC106331102, LOC106315946, LOC106292433, LOC106321535, LOC106317367, LOC106339043, LOC106343750, LOC106320700, LOC106317008, LOC106310840, LOC106317797, LOC106330855,
LOC106306377, LOC106341096, LOC106326793, LOC106306590, LOC106303210, LOC106305030, LOC106305695, LOC106336695, LOC106326185, LOC106293155, LOC106314329, LOC106342052, LOC106307847, LOC106296970, LOC106327350, LOC106293032, LOC106324479, LOC106330946, LOC106338644, LOC106306605, LOC106307269, LOC106329068, LOC106327931, LOC106336825, LOC106307763,
LOC106325231, LOC106335428, LOC106308346, LOC106335156, LOC106343252, LOC106336334, LOC106315729, LOC106306697, LOC106314355, LOC106342494, LOC106316344, LOC106334452, LOC106341960, LOC106341861, LOC106338802, LOC106338360, LOC106301961, LOC106297351, LOC106305934, LOC106339364, LOC106307091, LOC106341044, LOC106344382, LOC106339814, LOC106312325,
LOC106294720, LOC106292664, LOC106316144, LOC106344491, LOC106304970, LOC106338976, LOC106303836, LOC106316591, LOC106324226, LOC106312413, LOC106301781, LOC106311844, LOC106336882, LOC106330708, LOC106299390, LOC106318215, LOC106297854, LOC106339192, LOC106335305, LOC106300609, LOC106335980, LOC106308640, LOC106340208, LOC106332409, LOC106313742,
LOC106300239, LOC106339658, LOC106313412, LOC106344858, LOC106309920, LOC106332700, LOC106339954, LOC106307612, LOC106322516, LOC106314593, LOC106313203, LOC106321189, LOC106320629, LOC106329155, LOC106312251, LOC106334846, LOC106317741, LOC106328800, LOC106318986, LOC106320586, LOC106315172, LOC106313746, LOC106338837, LOC106328914, LOC106323798,
LOC106295356, LOC106320402, LOC106315610, LOC106329080, LOC106339688, LOC106300798, LOC106317259, LOC106330645, LOC106342216, LOC106327203, LOC106335486, LOC106305597, LOC106344602, LOC106302465, LOC106326965, LOC106294464, LOC106337638, LOC106328097, LOC106312656, LOC106300444, LOC106337447, LOC106310782, LOC106322712, LOC106323727, TRNAT-AGU,
LOC106327144, LOC106306493, LOC106319054, LOC106294657, LOC106343850, LOC106314314, LOC106303700, TRNAL-CAG, LOC106319342, TRNAS-GCU, LOC106328050, LOC106334348, LOC106330531, LOC106302998, LOC106292591, LOC106316433, LOC106310281, LOC106293522, LOC106334460, LOC106316564, LOC106316399, LOC106299777, LOC106322013, LOC106341343, LOC106312083,
LOC106332433, LOC106306206, LOC106295327, LOC106336506, LOC106310994, LOC106336660, LOC106295744, LOC106304089, LOC106335120, LOC106294982, LOC106324424, LOC106324244, LOC106338971, LOC106308911, LOC106332157, LOC106335080, LOC106319043, TRNAP-UGG, LOC106341277, LOC106305633, LOC106321020, LOC106316208, LOC106319205, LOC106318300, LOC106334780,
LOC106317067, LOC106301873, LOC106317832, LOC106337883, LOC106315843, LOC106295234, LOC106317278, LOC106337773, LOC106313335, LOC106328263, LOC106331074, LOC106298194, LOC106297451, LOC106295029, LOC106320214, LOC106330463, LOC106313595, LOC106342027, LOC106317838, LOC106342566, LOC106310003, LOC106296902, LOC106297169, LOC106310174, LOC106334219,
LOC106303783, LOC106304960, LOC106331884, LOC106320497, LOC106304943, LOC106311741, LOC106300749, LOC106338670, LOC106305994, LOC106323483, LOC106325981, LOC106338686, LOC106341043, LOC106318547, LOC106319034, LOC106304646, LOC106343563, LOC106294334, LOC106324160, LOC106320733, LOC106342112, LOC106338901, LOC106326961, LOC106337123, LOC106310568,
LOC106333359, LOC106326534, LOC106306608, LOC106300580, LOC106296112, LOC106301319, LOC106334965, TRNAP-AGG, LOC106322618, LOC106303428, LOC106323915, LOC106307835, LOC106335777, LOC106335733, LOC106314568, LOC106292965, LOC106320021, LOC106303486, LOC106342721, LOC106308427, LOC106320446, LOC106340415, LOC106328782, LOC106296241, LOC106301343,
LOC106296038, LOC106315614, LOC106332054, TRNAA-UGC, LOC106303302, LOC106327371, LOC106306595, LOC106305205, LOC106333716, LOC106305731, LOC106343243, LOC106302393, LOC106299111, LOC106334672, LOC106307083, LOC106344325, LOC106307016, LOC106310066, LOC106320447, LOC106300253, LOC106294966, LOC106321448, LOC106318125, LOC106339564, TRNAC-GCA,
LOC106300241, LOC106322590, LOC106320096, LOC106303862, LOC106337072, LOC106293598, LOC106305101, LOC106307995, LOC106309955, LOC106310875, LOC106325335, LOC106330541, LOC106322579, LOC106309799, LOC106305535, LOC106303467, LOC106320386, LOC106337533, LOC106343524, LOC106312511, LOC106319282, LOC106324136, LOC106295495, LOC106337287, LOC106292369,
LOC106293411, LOC106340658, LOC106339197, LOC106320423, LOC106301149, LOC106315687, LOC106324168, LOC106309484, LOC106337307, LOC106335351, LOC106318231, LOC106337616, LOC106317277, LOC106334935, LOC106335090, LOC106321944, LOC106308889, LOC106331569, LOC106306673, LOC106338733, LOC106293902, LOC106301840, LOC106342971, LOC106296861, LOC106332607,
LOC106323094, LOC106306232, LOC106298843, LOC106317487, LOC106305211, LOC106342546, LOC106344026, LOC106321815, LOC106322060, LOC106293938, LOC106344800, LOC106312683, LOC106328552, LOC106292235, LOC106337808, LOC106342005, LOC106312263, LOC106315812, LOC106319889, LOC106322608, LOC106318832, LOC106300201, LOC106327213, LOC106313043, LOC106306585,
LOC106327811, LOC106307005, LOC106327360, LOC106343982, LOC106338282, LOC106335535, LOC106316530, LOC106345121, LOC106329810, LOC106332405, LOC106297792, LOC106303774, LOC106293105, LOC106302727, LOC106334445, LOC106336380, LOC106311217, LOC106309233, LOC106300951, LOC106328010, LOC106342513, LOC106331789, LOC106336870, LOC106331415, LOC106324742,
LOC106342550, LOC106318117, LOC106294175, LOC106323751, LOC106311887, LOC106295244, LOC106344403, LOC106298537, LOC106294098, LOC106313147, LOC106344272, LOC106334920, LOC106295181, LOC106325707, LOC106315744, LOC106339640, LOC106298407, LOC106343553, LOC106337471, LOC106339196, LOC106316221, LOC106319071, LOC106324777, LOC106336010, LOC106302378,
LOC106321144, LOC106343294, LOC106343491, LOC106322841, LOC106337503, LOC106331235, LOC106320233, LOC106306735, LOC106332635, LOC106302748, LOC106341201, LOC106337680, LOC106325026, LOC106328188, LOC106297653, LOC106298942, LOC106311926, LOC106311907, LOC106317284, LOC106299417, LOC106308062, LOC106345101, LOC106341187, LOC106325863, LOC106338566,
LOC106311500, LOC106300021, LOC106302814, LOC106330734, LOC106311613, LOC106315727, LOC106315213, LOC106302819, LOC106318418, LOC106292331, LOC106298774, LOC106328526, LOC106312110, LOC106299887, LOC106318197, LOC106329715, LOC106344154, LOC106310969, LOC106304818, TRNAG-UCC, LOC106320884, LOC106318281, LOC106308011, LOC106298187, LOC106296843,
LOC106334797, LOC106305790, LOC106336881, LOC106326538, LOC106313424, LOC106296729, LOC106310224
